Organism: Paenacidovorax monticola KACC 19171, genome GCF_014489595.1 (Betaproteobacteria); 16 of 23 orthologous groups of one pathway present.

- AroG1, 3-deoxy-D-arabino-heptulosonate 7-phosphate (DAHP) synthase (COG0722; EC 2.5.1.54): H9L24_RS11980 (WP_187734851.1, 374 aa), H9L24_RS15635 (WP_187735432.1, 369 aa)
- AroQ, 3-dehydroquinate dehydratase (COG0757; EC 4.2.1.10): H9L24_RS08200 (WP_187737724.1, 147 aa)
- AroE, Shikimate 5-dehydrogenase (COG0169; EC 1.1.1.25): H9L24_RS12050 (WP_187734862.1, 277 aa)
- AroK, Shikimate kinase (COG0703; EC 2.7.1.71): H9L24_RS19650 (WP_187736043.1, 185 aa)
- AroA, 5-enolpyruvylshikimate-3-phosphate synthase (COG0128; EC 2.5.1.19): H9L24_RS06880 (WP_187737526.1, 677 aa)
- AroC, Chorismate synthase (COG0082; EC 4.2.3.5): H9L24_RS07600 (WP_187737637.1, 365 aa)
- PheA, Chorismate mutase (COG1605; EC 5.4.99.5): H9L24_RS06870 (WP_187738270.1, 374 aa), H9L24_RS12965 (WP_187735017.1, 112 aa)
- PheA2, Prephenate dehydratase (COG0077; EC 4.2.1.51): H9L24_RS06870 (WP_187738270.1, 374 aa)
- TyrA, Prephenate dehydrogenase (COG0287; EC 1.3.1.12): H9L24_RS06875 (WP_187737525.1, 293 aa)
- TrpE, Anthranilate/para-aminobenzoate synthases component I (COG0147): H9L24_RS11015 (WP_187738167.1, 585 aa)
- PabA, Anthranilate/para-aminobenzoate synthase component II (glutamine amidotransferase) (COG0512): H9L24_RS12960 (WP_187735016.1, 190 aa)
- TrpD, Anthranilate phosphoribosyltransferase glycosyltransferase domain (COG0547; EC 2.4.2.18): H9L24_RS12945 (WP_187735013.1, 344 aa), H9L24_RS21885 (WP_187736391.1, 307 aa)
- TrpF, Phosphoribosylanthranilate isomerase (COG0135; EC 5.3.1.24): H9L24_RS09455 (WP_187737924.1, 252 aa)
- TrpC, Indole-3-glycerol phosphate synthase (COG0134; EC 4.1.1.48): H9L24_RS12935 (WP_187735011.1, 266 aa)
- TrpA, Tryptophan synthase alpha chain (COG0159; EC 4.2.1.20): H9L24_RS09465 (WP_187737926.1, 269 aa)
- TrpB, Tryptophan synthase beta chain (COG0133; EC 4.2.1.20): H9L24_RS04100 (WP_187737089.1, 393 aa), H9L24_RS09460 (WP_187737925.1, 422 aa)
Not found in this genome: AroGA (COG2876), AroG2 (COG3200), AroB (COG0337), AroD (COG0710), AroK2 (COG1685), AroH (COG4401), TrpB2 (COG1350)

Pathway or system: Aromatic amino acid biosynthesis.
